1-deoxy-D-xylulose 5-phosphate biosynthesis in Nocardioides luti

Class: Metabolic intermediate biosynthesis. Proteins placed by automatic annotation (unreviewed entries).

Sub-pathway: 1-deoxy-D-xylulose 5-phosphate from D-glyceraldehyde 3-phosphate and pyruvate
Step 1 of 1: 1-deoxy-D-xylulose-5-phosphate synthase (EC 2.2.1.7). Genes: dxs (H5V45_02510, A0A7X0RDB2)
  D-glyceraldehyde 3-phosphate + pyruvate + H(+) = 1-deoxy-D-xylulose 5-phosphate + CO2 [RHEA:12605]
